Myo-inositol degradation into D-glucuronate in Latimeria chalumnae

Class: Polyol metabolism. Proteins placed by automatic annotation (unreviewed entries).

Sub-pathway: D-glucuronate from myo-inositol
Step 1 of 1: inositol oxygenase (EC 1.13.99.1). Genes: MIOX (H2ZYU5)
  myo-inositol + O2 = D-glucuronate + H2O + H(+) [RHEA:23696]
